Organism: Prochlorococcus marinus str. MIT 9301. Proteins placed by automatic annotation (unreviewed entries).

Sub-pathway: N(1)-(5-phospho-D-ribosyl)glycinamide from 5-phospho-alpha-D-ribose 1-diphosphate
Step 1 of 2: amidophosphoribosyltransferase (EC 2.4.2.14). Genes: purF (P9301_00031, A3PA51)
  5-phospho-beta-D-ribosylamine + L-glutamate + diphosphate = 5-phospho-alpha-D-ribose 1-diphosphate + L-glutamine + H2O [RHEA:14905]
Step 2 of 2: phosphoribosylamine--glycine ligase (EC 6.3.4.13). Genes: purD (P9301_15261, A3PEH4)
  5-phospho-beta-D-ribosylamine + glycine + ATP = N(1)-(5-phospho-beta-D-ribosyl)glycinamide + ADP + phosphate + H(+) [RHEA:17453]

Sub-pathway: N(2)-formyl-N(1)-(5-phospho-D-ribosyl)glycinamide from N(1)-(5-phospho-D-ribosyl)glycinamide (10-formyl THF route)
Step 1 of 1: phosphoribosylglycinamide formyltransferase 1 (EC 2.1.2.2). Genes: purN (P9301_09681, A3PCW6)
  N(1)-(5-phospho-beta-D-ribosyl)glycinamide + (6R)-10-formyltetrahydrofolate = N(2)-formyl-N(1)-(5-phospho-beta-D-ribosyl)glycinamide + (6S)-5,6,7,8-tetrahydrofolate + H(+) [RHEA:15053]

Sub-pathway: 5-amino-1-(5-phospho-D-ribosyl)imidazole from N(2)-formyl-N(1)-(5-phospho-D-ribosyl)glycinamide
Step 1 of 2: phosphoribosylformylglycinamidine synthase (EC 6.3.5.3). Genes: purS (P9301_08401, A3PCI8)
  N(2)-formyl-N(1)-(5-phospho-beta-D-ribosyl)glycinamide + L-glutamine + ATP + H2O = 2-formamido-N(1)-(5-O-phospho-beta-D-ribosyl)acetamidine + L-glutamate + ADP + phosphate + H(+) [RHEA:17129]
Step 1 of 2: phosphoribosylformylglycinamidine synthase (EC 6.3.5.3); glutaminase (EC 3.5.1.2). Genes: purQ (P9301_08411, A3PCI9)
  N(2)-formyl-N(1)-(5-phospho-beta-D-ribosyl)glycinamide + L-glutamine + ATP + H2O = 2-formamido-N(1)-(5-O-phospho-beta-D-ribosyl)acetamidine + L-glutamate + ADP + phosphate + H(+) [RHEA:17129]
  L-glutamine + H2O = L-glutamate + NH4(+) [RHEA:15889]

Sub-pathway: 5-amino-1-(5-phospho-D-ribosyl)imidazole-4-carboxylate from 5-amino-1-(5-phospho-D-ribosyl)imidazole (N5-CAIR route)
Step 1 of 2: 5-(carboxyamino)imidazole ribonucleotide synthase (EC 6.3.4.18). Genes: purK (P9301_07361, A3PC84)
  5-amino-1-(5-phospho-beta-D-ribosyl)imidazole + hydrogencarbonate + ATP = 5-carboxyamino-1-(5-phospho-D-ribosyl)imidazole + ADP + phosphate + 2 H(+) [RHEA:19317]
Step 2 of 2: 5-(carboxyamino)imidazole ribonucleotide mutase (EC 5.4.99.18). Genes: purE (P9301_01871, A3PAN5)
  5-carboxyamino-1-(5-phospho-D-ribosyl)imidazole + H(+) = 5-amino-1-(5-phospho-D-ribosyl)imidazole-4-carboxylate [RHEA:13193]

Sub-pathway: 5-amino-1-(5-phospho-D-ribosyl)imidazole-4-carboxamide from 5-amino-1-(5-phospho-D-ribosyl)imidazole-4-carboxylate
Step 1 of 2: phosphoribosylaminoimidazolesuccinocarboxamide synthase (EC 6.3.2.6). Genes: purC (P9301_15251, A3PEH3)
  5-amino-1-(5-phospho-D-ribosyl)imidazole-4-carboxylate + L-aspartate + ATP = (2S)-2-[5-amino-1-(5-phospho-beta-D-ribosyl)imidazole-4-carboxamido]succinate + ADP + phosphate + 2 H(+) [RHEA:22628]
Step 2 of 2: adenylosuccinate lyase (EC 4.3.2.2). Genes: purB (P9301_16551, A3PEV3)
  (2S)-2-[5-amino-1-(5-phospho-beta-D-ribosyl)imidazole-4-carboxamido]succinate = 5-amino-1-(5-phospho-beta-D-ribosyl)imidazole-4-carboxamide + fumarate [RHEA:23920]
  N(6)-(1,2-dicarboxyethyl)-AMP = fumarate + AMP [RHEA:16853]

Sub-pathway: formate from 10-formyl-5,6,7,8-tetrahydrofolate
Step 1 of 1: formyltetrahydrofolate deformylase (EC 3.5.1.10). Genes: purU (P9301_18931, A3PFJ1)
  (6R)-10-formyltetrahydrofolate + H2O = (6S)-5,6,7,8-tetrahydrofolate + formate + H(+) [RHEA:19833]

Pathway: IMP biosynthesis via de novo pathway (purine metabolism) in Prochlorococcus marinus str. MIT 9301.
